EMBL GEMs Caloramator quimbayensis USBA 833: Histidine metabolism
Organism: Caloramator quimbayensis USBA 833
12 reactions and 13 genes.
The model file names no subsystems; reactions are grouped by the subsystem or pathway that their identifiers have in BiGG, VMH, KEGG or MetaCyc, so a group may be only a fragment of its pathway.

- 1-(5-Phosphoribosyl)-5-[(5-phosphoribosylamino)methylideneamino]imidazole-4-carboxamide <-> 5-[(5-phospho-1-deoxyribulos-1-ylamino)methylideneamino]-1-(5-phosphoribosyl)imidazole-4-carboxamide in the cytosol. 1-(5-phosphoribosyl)-5-[(5-phosphoribosylamino)methylideneamino)imidazole-4-carboxamide isomerase (EC 5.3.1.16), encoded by WP_078696083.1.
- L-Glutamine + 5-[(5-phospho-1-deoxyribulos-1-ylamino)methylideneamino]-1-(5-phosphoribosyl)imidazole-4-carboxamide -> 5-Amino-1-(5-Phospho-D-ribosyl)imidazole-4-carboxamide + D-erythro-1-(Imidazol-4-yl)glycerol 3-phosphate + L-Glutamate + H+ in the cytosol. Imidazole-glycerol-3-phosphate synthase (EC 4.1.3.-), encoded by WP_078696082.1 and WP_078696084.1.
- D-erythro-1-(Imidazol-4-yl)glycerol 3-phosphate -> H2O + 3-(Imidazol-4-yl)-2-oxopropyl phosphate in the cytosol. Imidazoleglycerol-phosphate dehydratase (EC 4.2.1.19), encoded by WP_078696081.1.
- L-Glutamate + 3-(Imidazol-4-yl)-2-oxopropyl phosphate -> 2-Oxoglutarate + L-Histidinol phosphate in the cytosol. Histidinol-phosphate transaminase (EC 2.6.1.9), encoded by WP_078696080.1.
- H2O + L-Histidinol phosphate -> L-Histidinol + Phosphate in the cytosol. Histidinol-phosphatase (EC 3.1.3.15), encoded by WP_078697299.1.
- H2O + L-Histidinol + 2 NAD+ -> 3 H+ + L-Histidine + 2 NADH in the cytosol. Histidinol dehydrogenase (EC 1.1.1.23), encoded by WP_078696079.1.
- L-Histidine -> Ammonium + Urocanate in the cytosol. Histidase r (EC 4.3.1.3), encoded by WP_078695581.1.
- H2O + Urocanate -> 4-Imidazolone-5-propanoate in the cytosol. Urocanase (EC 4.2.1.49), encoded by WP_078697218.1.
- H2O + 4-Imidazolone-5-propanoate -> H+ + N-Formimidoyl-L-glutamate in the cytosol. Imidazolonepropionase (EC 3.5.2.7), encoded by WP_078695633.1.
- ATP + Alpha-D-Ribose 5-phosphate <-> AMP + H+ + 5-Phospho-alpha-D-ribose 1-diphosphate in the cytosol. Phosphoribosylpyrophosphate synthetase (EC 2.7.6.1), encoded by WP_078697207.1.
- ATP + 5-Phospho-alpha-D-ribose 1-diphosphate -> Diphosphate + 1-(5-Phosphoribosyl)-ATP in the cytosol. ATP phosphoribosyltransferase (EC 2.4.2.17), encoded by WP_078696078.1.
- H2O + 1-(5-Phosphoribosyl)-ATP -> H+ + Diphosphate + 1-(5-Phosphoribosyl)-AMP in the cytosol. Phosphoribosyl-ATP pyrophosphatase (EC 3.6.1.31), encoded by WP_078696085.1.